# Streptomycin biosynthesis - Nostoc carneum
KEGG pathway ncw00521
Organism: Nostoc carneum (Prokaryotes > Bacteria > Cyanobacteriota > Nostoc)
Genes are placed on KEGG's reference pathway by orthology. The organism may not use every step.
Only part of this genome's gene assignments is listed here.
Class: Metabolism > Biosynthesis of other secondary metabolites

Streptomycin is an aminocyclitol-aminoglycoside antibiotic produced by Streptomyces griseus. Streptomycin consists of aminocyclitol (streptidine), 6-deoxyhexose (streptose), and N-methyl-L-glucosamine moieties, which are formed by independent biosynthetic pathways. All of the moieties are derived from D-glucose. The streptidine moiety is synthesized via myo-inositol, which is then oxidized at C-1 and transaminated to give scyllo-inosamine. After phosphorylation, the compound is transamidinated by arginine. The same procedure is repeated at the C-3 position. The streptose moiety is made from D-glucose via a dTDP-glucose pathway. The exact biosynthetic route for the N-methyl-L-glucosamine moiety is unknown, though the biosynthetic gene cluster have been proposed.

## dTDP-L-Rha biosynthesis, Glc-1P => dTDP-L-Rha (module M00793, complete in this genome)
1) D-Glucose 1-phosphate => dTDP-glucose. dTTP + D-Glucose 1-phosphate <=> Diphosphate + dTDP-glucose (R02328, EC 2.7.7.24). Catalysed by glucose-1-phosphate thymidylyltransferase: rfbA_1 (NIES2107_65850), rfbA_2 (NIES2107_67140).
2) dTDP-glucose => dTDP-4-oxo-6-deoxy-D-glucose. dTDP-glucose <=> dTDP-4-oxo-6-deoxy-D-glucose + H2O (R06513, EC 4.2.1.46). Catalysed by dTDP-glucose 4,6-dehydratase: NIES2107_67130.
3) dTDP-4-oxo-6-deoxy-D-glucose <=> dTDP-4-dehydro-beta-L-rhamnose (R06514, EC 5.1.3.13). Catalysed by dTDP-4-dehydrorhamnose 3,5-epimerase: NIES2107_67150.
4) dTDP-4-dehydro-beta-L-rhamnose => dTDP-L-rhamnose. Reaction R02777.

## Further reactions
D-Glucose => D-Glucose 6-phosphate. ATP + D-Glucose <=> ADP + D-Glucose 6-phosphate (R00299, EC 2.7.1.2). Catalysed by glucokinase: NIES2107_51700.

## Modules complete in this genome
dTDP-L-Rha biosynthesis, Glc-1P => dTDP-L-Rha (M00793)
